Pathway: Nucleotide excision repair - Flavobacterium gilvum
KEGG pathway fgl03420
Organism: Flavobacterium gilvum (Prokaryotes > Bacteria > Bacteroidota > Flavobacterium)
Projected from a reference pathway through KEGG orthologs, so not all of it need apply to this organism.
Class: Genetic Information Processing > Replication and repair

[Genes]
  EM308_03550: transcription-repair coupling factor [K03723; EC 5.6.2.4]
  EM308_09505: excinuclease ABC subunit A [K03701]
  EM308_12420: excinuclease ABC subunit A [K03701]
  EM308_09205: excinuclease ABC subunit B [K03702]
  EM308_03280: excinuclease ABC subunit C [K03703]
  EM308_11950: ATP-dependent DNA helicase [K03657; EC 5.6.2.4]
  EM308_06230: DNA polymerase I [K02335; EC 2.7.7.7]
  EM308_14995: DNA ligase (NAD(+)) LigA [K01972; EC 6.5.1.2]
